EMBL GEMs Micromonospora echinospora DSM 43816: Glucan Metabolism
Organism: Micromonospora echinospora DSM 43816
5 reactions and 3 genes.
The model file names no subsystems; reactions are grouped by the subsystem or pathway that their identifiers have in BiGG, VMH, KEGG or MetaCyc, so a group may be only a fragment of its pathway.

1. Glucan hydrolysis by beta-1,4- and beta-1,3 glucosidase (GLS)
   3 H2O + Beta-1,3/1,4-glucan (Barley, n=4, Glc beta1->3,4 Glc) → 4 D-Glucose  (cytosol)
   Genes: WP_088984556.1 or WP_088985923.1

2. Glucan hydrolysis by beta-1,4- and beta-1,3 glucosidase (GLS2)
   5 H2O + Beta-1,3/1,4-glucan (Barley, n=6, Glc beta1->3,4 Glc) → 6 D-Glucose  (cytosol)
   Genes: WP_088984556.1 or WP_088985923.1

3. Glucan hydrolysis by beta-1,4- and beta-1,3 glucosidase (GLS2e)
   249 H2O + Beta-1,3/1,4-glucan (Barley, n=1500, Glc beta1->3,4 Glc) → 250 Beta-1,3/1,4-glucan (Barley, n=6, Glc beta1->3,4 Glc)  (extracellular space)
   Genes: WP_088982690.1

4. Glucan hydrolysis by beta-1,4- and beta-1,3 glucosidase (GLS3e)
   309 H2O + Beta-1,3/1,4-glucan (Barley, n=1500, Glc beta1->3,4 Glc) → 180 Beta-1,3/1,4-glucan (Barley, n=4, Glc beta1->3,4 Glc) + 130 Beta-1,3/1,4-glucan (Barley, n=6, Glc beta1->3,4 Glc)  (extracellular space)
   Genes: WP_088982690.1

5. Glucan hydrolysis by beta-1,4- and beta-1,3 glucosidase (GLSe)
   374 H2O + Beta-1,3/1,4-glucan (Barley, n=1500, Glc beta1->3,4 Glc) → 375 Beta-1,3/1,4-glucan (Barley, n=4, Glc beta1->3,4 Glc)  (extracellular space)
   Genes: WP_088982690.1

Genes: WP_088984556.1, WP_088985923.1, WP_088982690.1